Organism: Streptococcus hyointestinalis. Proteins placed by automatic annotation (unreviewed entries).

Member: glucose-1-phosphate adenylyltransferase (EC 2.7.7.27). Genes: glgC (NCTC12224_02080, A0A380KDW9)
  alpha-D-glucose 1-phosphate + ATP + H(+) = ADP-alpha-D-glucose + diphosphate [RHEA:12120]
Member: starch synthase (EC 2.4.1.21). Genes: glgA (NCTC12224_02078, A0A380KF77)
  [(1->4)-alpha-D-glucosyl](n) + ADP-alpha-D-glucose = [(1->4)-alpha-D-glucosyl](n+1) + ADP + H(+) [RHEA:18189]
Other members. Genes: glgB (NCTC12224_02081, A0A380KCX6)

Pathway: glycogen biosynthesis (glycan biosynthesis) in Streptococcus hyointestinalis.
